One subsystem of EMBL GEMs Parvularcula bermudensis HTCC2503, a genome-scale metabolic model of Parvularcula bermudensis HTCC2503: 21 reactions and 20 genes.
The model file names no subsystems; reactions are grouped by the subsystem or pathway that their identifiers have in BiGG, VMH, KEGG or MetaCyc, so a group may be only a fragment of its pathway.

1. Adenylosuccinate synthase, EC 6.3.4.4
   L-Aspartate + GTP + IMP -> N6-(1,2-Dicarboxyethyl)-AMP + GDP + 2 H+ + Phosphate  (cytosol)
   Genes: WP_013301407.1

2. Adenylsuccinate lyase, EC 4.3.2.2
   N6-(1,2-Dicarboxyethyl)-AMP <-> AMP + Fumarate  (cytosol)
   Genes: WP_013301120.1

3. Adenylosuccinate lyase, EC 4.3.2.2
   (S)-2-[5-Amino-1-(5-phospho-D-ribosyl)imidazole-4-carboxamido]succinate <-> 5-Amino-1-(5-Phospho-D-ribosyl)imidazole-4-carboxamide + Fumarate  (cytosol)
   Genes: WP_013301120.1

4. Phosphoribosylaminoimidazolecarboxamide formyltransferase, EC 2.1.2.3
   10-Formyltetrahydrofolate + 5-Amino-1-(5-Phospho-D-ribosyl)imidazole-4-carboxamide <-> 5-Formamido-1-(5-phospho-D-ribosyl)imidazole-4-carboxamide + 5,6,7,8-Tetrahydrofolate  (cytosol)
   Genes: WP_013299634.1

5. IMP cyclohydrolase, EC 3.5.4.10
   H2O + IMP <-> 5-Formamido-1-(5-phospho-D-ribosyl)imidazole-4-carboxamide  (cytosol)
   Genes: WP_013299634.1

6. Phosphoribosylglycinamide formyltransferase, EC 2.1.2.2
   10-Formyltetrahydrofolate + N1-(5-Phospho-D-ribosyl)glycinamide <-> N2-Formyl-N1-(5-phospho-D-ribosyl)glycinamide + H+ + 5,6,7,8-Tetrahydrofolate  (cytosol)
   Genes: WP_013300787.1

7. Phosphoribosylformylglycinamidine synthase, EC 6.3.5.3
   ATP + N2-Formyl-N1-(5-phospho-D-ribosyl)glycinamide + L-Glutamine + H2O -> ADP + 2-(Formamido)-N1-(5-phospho-D-ribosyl)acetamidine + L-Glutamate + H+ + Phosphate  (cytosol)
   Genes: WP_013300841.1 or WP_013300842.1

8. Phosphoribosylaminoimidazole synthase, EC 6.3.3.1
   ATP + 2-(Formamido)-N1-(5-phospho-D-ribosyl)acetamidine -> ADP + 5-amino-1-(5-phospho-D-ribosyl)imidazole + 2 H+ + Phosphate  (cytosol)
   Genes: WP_013300788.1

9. Phosphoribosylaminoimidazole carboxylase, EC 6.3.4.18
   5-amino-1-(5-phospho-D-ribosyl)imidazole + ATP + Bicarbonate -> 5-phosphoribosyl-5-carboxyaminoimidazole + ADP + H+ + Phosphate  (cytosol)

10. Phosphoribosylaminoimidazole carboxylase (mutase rxn), EC 5.4.99.18
   5-amino-1-(5-phospho-D-ribosyl)imidazole-4-carboxylate <-> 5-phosphoribosyl-5-carboxyaminoimidazole  (cytosol)
   Genes: WP_013299705.1

11. Aspartate carbamoyltransferase, EC 2.1.3.2
   L-Aspartate + Carbamoyl phosphate -> N-Carbamoyl-L-aspartate + H+ + Phosphate  (cytosol)
   Genes: WP_013299527.1

12. Dihydroorotase, EC 3.5.2.3
   (S)-Dihydroorotate + H2O <-> N-Carbamoyl-L-aspartate + H+  (cytosol)
   Genes: WP_013301140.1

13. CTP synthase (glutamine), EC 6.3.4.2
   ATP + L-Glutamine + H2O + UTP -> ADP + CTP + L-Glutamate + 2 H+ + Phosphate  (cytosol)
   Genes: WP_013301425.1

14. IMP dehydrogenase, EC 1.1.1.205
   H2O + IMP + NAD+ -> H+ + NADH + Xanthosine 5'-phosphate  (cytosol)
   Genes: WP_013301214.1 or WP_013301542.1

15. GMP synthase, EC 6.3.5.2
   ATP + Ammonium + Xanthosine 5'-phosphate -> AMP + GMP + 2 H+ + Diphosphate  (cytosol)
   Genes: WP_013301040.1 or WP_083810923.1

16. GMP synthase, EC 6.3.5.2
   ATP + L-Glutamine + H2O + Xanthosine 5'-phosphate -> AMP + L-Glutamate + GMP + 2 H+ + Diphosphate  (cytosol)
   Genes: WP_013301040.1 or WP_083810923.1

17. Orotidine-5'-phosphate decarboxylase, EC 4.1.1.23
   H+ + Orotidine 5'-phosphate -> CO2 + UMP  (cytosol)
   Genes: WP_013299892.1

18. Orotate phosphoribosyltransferase, EC 2.4.2.10
   Orotidine 5'-phosphate + Diphosphate <-> Orotate + 5-Phospho-alpha-D-ribose 1-diphosphate  (cytosol)
   Genes: WP_013300704.1

19. Glutamine phosphoribosyldiphosphate amidotransferase, EC 2.4.2.14
   L-Glutamine + H2O + 5-Phospho-alpha-D-ribose 1-diphosphate -> L-Glutamate + Diphosphate + 5-Phospho-beta-D-ribosylamine  (cytosol)
   Genes: WP_013299608.1

20. Phosphoribosylglycinamide synthase, EC 6.3.4.13
   ATP + Glycine + 5-Phospho-beta-D-ribosylamine <-> ADP + N1-(5-Phospho-D-ribosyl)glycinamide + H+ + Phosphate  (cytosol)
   Genes: WP_013300788.1 or WP_013301585.1

21. Phosphoribosylaminoimidazolesuccinocarboxamide synthase, EC 6.3.2.6
   5-amino-1-(5-phospho-D-ribosyl)imidazole-4-carboxylate + L-Aspartate + ATP -> (S)-2-[5-Amino-1-(5-phospho-D-ribosyl)imidazole-4-carboxamido]succinate + ADP + H+ + Phosphate  (cytosol)
   Genes: WP_013301115.1

Genes: WP_013301120.1, WP_013301407.1, WP_013299634.1, WP_013299705.1, WP_013299527.1, WP_013301425.1, WP_013301140.1, WP_013300787.1, WP_013299608.1, WP_013301040.1, WP_083810923.1, WP_013301214.1, WP_013301542.1, WP_013299892.1, WP_013300704.1, WP_013300788.1, WP_013301585.1, WP_013301115.1, WP_013300841.1, WP_013300842.1

Subsystem: Purine and Pyrimidine Biosynthesis